One subsystem of AGORA2 Haemophilus pittmaniae HK 85, a genome-scale metabolic model of Haemophilus pittmaniae HK 85, version 2.01: 9 reactions and 5 genes.
Reactions are grouped by the subsystem they have in other AGORA2 strains.

reaction | equation | compartment | EC | gene rule | PMID
NAD Kinase | ATP + NAD+ → ADP + H+ + NADP+ | cytoplasm | 2.7.1.23 | HMPREF9952_RS02645 | -
NAD kinase (dTTP) | dTTP + NAD+ → dTDP + H+ + NADP+ | cytoplasm | 2.7.1.23 | HMPREF9952_RS02645 | -
nicotinamide-nucleotide adenylyltransferase | ATP + H+ + NMN → NAD+ + Diphosphate | cytoplasm | 2.7.7.1, 2.7.7.18 | HMPREF9952_RS09795 | -
NMN phosphatase | ADP + H+ + NMN → ATP + N-Ribosylnicotinamide | cytoplasm | 3.1.3.2 | HMPREF9952_RS09795 | -
Purine-Nucleoside Phosphorylase | phosphate + N-Ribosylnicotinamide ⇌ H+ + Nicotinamide + alpha-D-Ribose 1-phosphate | cytoplasm | 2.4.2.-, 2.4.2.1 | HMPREF9952_RS09635 | -
nucleotide phosphatase | H+ + Nicotinate + alpha-D-Ribose 1-phosphate ⇌ Nicotinate D-ribonucleoside + phosphate | cytoplasm | 2.4.2.1 | HMPREF9952_RS09635 | -
Nicotinate D-Ribonucleoside Kinase | ATP + Nicotinate D-ribonucleoside → ADP + H+ + Nicotinate D-ribonucleotide | cytoplasm | 2.7.1.173 | - | -
Nicotinate-nucleotide dimethylbenzimidazole phosphoribosyltransferase | 5,6-Dimethylbenzimidazole + Nicotinate D-ribonucleotide → N1-(5-Phospho-alpha-D-ribosyl)-5,6-dimethylbenzimidazole + H+ + Nicotinate | cytoplasm | 2.4.2.21 | - | -
NAD(P) transhydrogenase (B-specific) | NAD+ + NADPH ⇌ NADH + NADP+ | cytoplasm | 1.6.1.1 | HMPREF9952_RS05405 or HMPREF9952_RS05400 | -

Genes: HMPREF9952_RS02645, HMPREF9952_RS09795, HMPREF9952_RS09635, HMPREF9952_RS05405, HMPREF9952_RS05400

Subsystem: NAD metabolism